UMP biosynthesis via salvage pathway in Marinobacter subterrani

Class: Pyrimidine metabolism. Proteins placed by automatic annotation (unreviewed entries).

Sub-pathway: UMP from uracil
Step 1 of 1: uracil phosphoribosyltransferase (EC 2.4.2.9). Genes: upp (Msub_11136, A0A0J7JAN7)
  UMP + diphosphate = 5-phospho-alpha-D-ribose 1-diphosphate + uracil [RHEA:13017]
